Organism: Muricoccus nepalensis. Proteins placed by automatic annotation (unreviewed entries).

Member: D-glycero-beta-D-manno-heptose 1-phosphate adenylyltransferase (EC 2.7.7.70); D-glycero-beta-D-manno-heptose-7-phosphate kinase (EC 2.7.1.167). Genes: rfaE1 (EAH89_20915, A0A502FJS2)
  D-glycero-beta-D-manno-heptose 1-phosphate + ATP + H(+) = ADP-D-glycero-beta-D-manno-heptose + diphosphate [RHEA:27465]
  D-glycero-beta-D-manno-heptose 7-phosphate + ATP = D-glycero-beta-D-manno-heptose 1,7-bisphosphate + ADP + H(+) [RHEA:27473]
Member: lipid IVA 3-deoxy-D-manno-octulosonic acid transferase (EC 2.4.99.12). Genes: EAH89_11285 (A0A502G645)
  lipid IVA (E. coli) + CMP-3-deoxy-beta-D-manno-octulosonate = alpha-Kdo-(2->6)-lipid IVA (E. coli) + CMP + H(+) [RHEA:28066]

Pathway: LPS core biosynthesis (bacterial outer membrane biogenesis) in Muricoccus nepalensis.
